UMP biosynthesis via salvage pathway in Natrarchaeobaculum sulfurireducens

Class: Pyrimidine metabolism. Proteins placed by automatic annotation (unreviewed entries).

Sub-pathway: UMP from uracil
Step 1 of 1: uracil phosphoribosyltransferase (EC 2.4.2.9). Genes: upp (AArcMg_0306, A0A346PLD4)
  UMP + diphosphate = 5-phospho-alpha-D-ribose 1-diphosphate + uracil [RHEA:13017]

Sub-pathway: UMP from uridine
Step 1 of 1: uridine/cytidine kinase (EC 2.7.1.48). Genes: AArcMg_1111 (A0A346PNN2)
  uridine + ATP = UMP + ADP + H(+) [RHEA:16825]
  cytidine + ATP = CMP + ADP + H(+) [RHEA:24674]
